A KEGG organism pathway
Organism: Ralstonia pickettii DTP0602 (Prokaryotes > Bacteria > Betaproteobacteria > Ralstonia)
Genes are placed on KEGG's reference pathway by orthology. The organism may not use every step.

## Reactions
- Hydrogen selenide => Selenophosphoric acid. ATP + Hydrogen selenide + H2O <=> AMP + Selenophosphoric acid + Orthophosphate (R03595, EC 2.7.9.3). Catalysed by selenide, water dikinase: N234_01515.
- Selenate => Adenylyl selenate. ATP + Selenate <=> Diphosphate + Adenylyl selenate (R04929, EC 2.7.7.4). Catalysed by sulfate adenylyltransferase subunit 1: N234_17070; sulfate adenylyltransferase subunit 2: N234_17075.
- L-Selenocystathionine => Selenohomocysteine. L-Selenocystathionine + H2O <=> Selenohomocysteine + Ammonia + Pyruvate (R04941, EC 4.4.1.13). Catalysed by cysteine-S-conjugate beta-lyase: N234_35290, N234_36655, N234_28610, N234_07220.
- Selenohomocysteine => L-Selenomethionine. Selenohomocysteine + 5-Methyltetrahydropteroyltri-L-glutamate <=> L-Selenomethionine + Tetrahydropteroyltri-L-glutamate (R09365, EC 2.1.1.13, 2.1.1.14). Catalysed by 5-methyltetrahydrofolate--homocysteine methyltransferase: N234_00540, N234_00545; 5-methyltetrahydropteroyltriglutamate--homocysteine methyltransferase: N234_29705.
- L-Selenomethionine => Selenomethionyl-tRNA(Met). ATP + L-Selenomethionine + tRNA(Met) <=> AMP + Diphosphate + Selenomethionyl-tRNA(Met) (R04773, EC 6.1.1.10). Catalysed by methionyl-tRNA synthetase: N234_16860.
- Selenite => Hydrogen selenide. Hydrogen selenide + 3 NADP+ + 3 H2O <=> Selenite + 3 NADPH + 5 H+ (R03596, EC 1.8.1.9). Catalysed by thioredoxin reductase (NADPH): N234_03840, N234_26525, N234_05650, N234_14725, N234_23890, N234_23960.
- Methylselenic acid => Methaneselenol. 2 NADPH + 2 H+ + Methylselenic acid <=> 2 NADP+ + 2 H2O + Methaneselenol (R09372, EC 1.8.1.9). Catalysed by thioredoxin reductase (NADPH): N234_03840, N234_26525, N234_05650, N234_14725, N234_23890, N234_23960.

The pathway described above: Selenocompound metabolism - Ralstonia pickettii DTP0602
KEGG pathway rpj00450
Class: Metabolism > Metabolism of other amino acids
